Organism: Paenibacillus taihuensis. Proteins placed by automatic annotation (unreviewed entries).

Sub-pathway: spermidine from putrescine
Step 1 of 1: spermidine synthase (EC 2.5.1.16). Genes: speE (A8990_15627, A0A3D9Q444)
  S-adenosyl 3-(methylsulfanyl)propylamine + putrescine = S-methyl-5'-thioadenosine + spermidine + H(+) [RHEA:12721]

Pathway: spermidine biosynthesis (amine and polyamine biosynthesis) in Paenibacillus taihuensis.
